Pathway: C5-Branched dibasic acid metabolism - Frondihabitans sucicola
KEGG pathway fsb00660
Organism: Frondihabitans sucicola (Prokaryotes > Bacteria > Actinomycetota > Frondihabitans)
Genes are placed on KEGG's reference pathway by orthology. The organism may not use every step.
Class: Metabolism > Carbohydrate metabolism

[Isoleucine biosynthesis, pyruvate => 2-oxobutanoate (module M00535, partly present)]
(1) Pyruvate => (R)-2-Methylmalate. Reaction R07399. No gene is listed for this step.
(2) (R)-2-Methylmalate <=> 2-Methylmaleate. (R)-2-Methylmalate <=> 2-Methylmaleate + H2O (R03896, EC 4.2.1.35). Catalysed by 3-isopropylmalate/(R)-2-methylmalate dehydratase large subunit: GCM10025867_34590; 3-isopropylmalate/(R)-2-methylmalate dehydratase small subunit: leuD (GCM10025867_34580).
(3) 2-Methylmaleate <=> D-erythro-3-Methylmalate. 2-Methylmaleate + H2O <=> D-erythro-3-Methylmalate (R03898, EC 4.2.1.35). Catalysed by 3-isopropylmalate/(R)-2-methylmalate dehydratase large subunit: GCM10025867_34590; 3-isopropylmalate/(R)-2-methylmalate dehydratase small subunit: leuD.
(4) D-erythro-3-Methylmalate <=> 2-Oxobutanoate. 2-Oxobutanoate + CO2 + NADH + H+ <=> D-erythro-3-Methylmalate + NAD+ (R00994, EC 1.1.1.85). Catalysed by 3-isopropylmalate dehydrogenase: leuB (GCM10025867_34690).

[Further reactions]
  Pyruvate => (S)-2-Acetolactate. (S)-2-Acetolactate + CO2 <=> 2 Pyruvate (R00226, EC 2.2.1.6). Catalysed by acetolactate synthase I/II/III large subunit: GCM10025867_34770; acetolactate synthase I/III small subunit: ilvH (GCM10025867_34760).
  Itaconate <=> Itaconyl-CoA. ATP + Itaconate + CoA <=> ADP + Orthophosphate + Itaconyl-CoA (R02404, EC 6.2.1.5). Catalysed by succinyl-CoA synthetase beta subunit: GCM10025867_13940.
